Organism: Physcomitrium patens
Source: MapMan bin assignment (MapMan store resource 542)

Genes assigned to this bin (4):
pp3c11_23580v3.1 pp3c12_14410v3.1 pp3c18_21020v3.1 pp3c7_2520v3.1

MapMan bin: Cell division > cell cycle organisation > sister chromatid separation > spindle assembly checkpoint machinery > checkpoint protein (BUB3)
Identifier: 13.2.5.5.2
Parent bin: Cell division > cell cycle organisation > sister chromatid separation > spindle assembly checkpoint machinery
